A KEGG organism pathway
Organism: Shewanella decolorationis (Prokaryotes > Bacteria > other Gammaproteobacteria > Shewanella)
Genes are placed on KEGG's reference pathway by orthology. The organism may not use every step.

[Reaction sequence 1]
(1) D-Glucose 1-phosphate => dTDP-glucose. dTTP + D-Glucose 1-phosphate <=> Diphosphate + dTDP-glucose (R02328, EC 2.7.7.24). Catalysed by glucose-1-phosphate thymidylyltransferase: rfbA (D0436_07970).
(2) dTDP-glucose => dTDP-4-oxo-6-deoxy-D-glucose. dTDP-glucose <=> dTDP-4-oxo-6-deoxy-D-glucose + H2O (R06513, EC 4.2.1.46). Catalysed by dTDP-glucose 4,6-dehydratase: rfbB (D0436_07950).
(3) dTDP-4-oxo-6-deoxy-D-glucose <=> dTDP-4-dehydro-beta-L-rhamnose (R06514, EC 5.1.3.13). Catalysed by dTDP-4-dehydrorhamnose 3,5-epimerase: rfbC (D0436_07870), rfbC (D0436_07975).
(4) dTDP-4-dehydro-beta-L-rhamnose => dTDP-L-rhamnose. dTDP-L-rhamnose + NADP+ <=> dTDP-4-dehydro-beta-L-rhamnose + NADPH + H+ (R02777, EC 1.1.1.133). Catalysed by dTDP-4-dehydrorhamnose reductase: D0436_14880, D0436_19890.

Name of this pathway: Polyketide sugar unit biosynthesis - Shewanella decolorationis
KEGG pathway sdeo00523
Class: Metabolism > Metabolism of terpenoids and polyketides

[Modules complete in this genome]
  dTDP-L-Rha biosynthesis, Glc-1P => dTDP-L-Rha (M00793)
